EMBL GEMs Streptomyces monomycini NRRL B 24309: Pentose and glucuronate interconversions
Organism: Streptomyces monomycini NRRL B 24309
3 reactions and 4 genes.
The model file names no subsystems; reactions are grouped by the subsystem or pathway that their identifiers have in BiGG, VMH, KEGG or MetaCyc, so a group may be only a fragment of its pathway.

- H+ [extracellular space] + Ribitol [extracellular space] => H+ [cytosol] + Ribitol [cytosol]. Ribitol transport in via proton symporter, encoded by WP_078624004.1.
- NAD+ + Ribitol <=> H+ + NADH + D-Ribulose in the cytosol. Ribitol dehydrogenase (EC 1.1.1.56), encoded by WP_030019656.1 or WP_030022948.1.
- ATP + D-Ribulose => ADP + H+ + D-Ribulose 5-phosphate in the cytosol. RBK Dr (EC 2.7.1.16, 2.7.1.47), encoded by WP_030023317.1.

Genes: WP_030023317.1, WP_030019656.1, WP_030022948.1, WP_078624004.1